Phosphotransferase system (PTS) - Clostridium felsineum DSM 794
KEGG pathway cfb02060
Organism: Clostridium felsineum DSM 794 (Prokaryotes > Bacteria > Clostridia > Clostridium)
Genes are placed on KEGG's reference pathway by orthology. The organism may not use every step.
Class: Environmental Information Processing > Membrane transport

[Interactions and regulation (reference wiring, genes placed by orthology)]
* ptsI activates ptsH by phosphorylation.
* ptsH activates crr/glcB, nagP, CLFE_041050 [scrA], bglF_1 group (bglF_1, bglF_2, bglF_3, bglF_4, bglF_5), the complex of lacE + lacF, the complex of gmuC_1/licC/gmuC_2 + chbB/celA_2/celA_3 + licA_1/gmuA/licA_2, the complex of manZ_1/manZ_2 + sorA_1/sorA_2 + manX_3/manX_1/manX_2, the complex of ulaA + ulaC + ulaB and gamP by phosphorylation.
* crr/glcB is linked to D-Glucose 6-phosphate (relation type not given).
* The complex of manZ_1/manZ_2 + sorA_1/sorA_2 + manX_3/manX_1/manX_2 is linked to D-Mannose 6-phosphate (relation type not given).
* gamP is linked to D-Glucose 6-phosphate (relation type not given).
* nagP is linked to N-Acetyl-D-glucosamine 6-phosphate (relation type not given).
* crr/glcB is linked to Maltose 6'-phosphate/D-Glucose 6-phosphate (relation type not given).
* bglF_1 group is linked to Arbutin 6-phosphate/Salicin 6-phosphate (relation type not given).
* CLFE_041050 [scrA] is linked to Sucrose 6-phosphate (relation type not given).
* crr/glcB is linked to Arbutin 6-phosphate/Salicin 6-phosphate/6-Phospho-beta-D-glucosyl-(1,4)-D-glucose (relation type not given).
* crr/glcB is linked to N-Acetylmuramic acid 6-phosphate (relation type not given).
* crr/glcB is linked to alpha,alpha'-Trehalose 6-phosphate (relation type not given).
* The complex of lacE + lacF is linked to Lactose 6'-phosphate (relation type not given).
* The complex of ulaA + ulaC + ulaB is linked to L-Ascorbate 6-phosphate (relation type not given).
* The complex of gmuC_1/licC/gmuC_2 + chbB/celA_2/celA_3 + licA_1/gmuA/licA_2 is linked to N,N'-Diacetylchitobiose 6'-phosphate/6-Phospho-beta-D-glucosyl-(1,4)-D-glucose (relation type not given).
* ptsH activates fruA_1 by phosphorylation.
* D-Glucose is linked to crr/glcB (relation type not given).
* D-Mannose is linked to the complex of manZ_1/manZ_2 + sorA_1/sorA_2 + manX_3/manX_1/manX_2 (relation type not given).
* lacC_2 is linked to beta-D-Fructose 1,6-bisphosphate (relation type not given).
* N-Acetyl-D-glucosamine is linked to nagP (relation type not given).
* Maltose/D-Glucose is linked to crr/glcB (relation type not given).
* D-Glucose/D-Glucoside is linked to gamP (relation type not given).
* Sucrose is linked to CLFE_041050 [scrA] (relation type not given).
* Arbutin/Salicin is linked to bglF_1 group (relation type not given).
* Arbutin/Salicin/Cellobiose is linked to crr/glcB (relation type not given).
* Nitrogen is linked to fruA_2 (relation type not given).
* alpha,alpha-Trehalose is linked to crr/glcB (relation type not given).
* N-Acetylmuramate is linked to crr/glcB (relation type not given).
* Lactose is linked to the complex of lacE + lacF (relation type not given).
* Ascorbate is linked to the complex of ulaA + ulaC + ulaB (relation type not given).
* Cellobiose/Chitobiose is linked to the complex of gmuC_1/licC/gmuC_2 + chbB/celA_2/celA_3 + licA_1/gmuA/licA_2 (relation type not given).

[Genes]
* lacC_2 (CLFE_043460): 1-phosphofructokinase [K00882; EC 2.7.1.56]
* malP_2 (CLFE_037920): PTS system maltose-specific EIICB component [K02750; EC 2.7.1.208, 2.7.1.-]
* bglF_1 (CLFE_017210): PTS system beta-glucoside-specific EIIBCA component [K02757; EC 2.7.1.-]
* bglF_2 (CLFE_024710): PTS system beta-glucoside-specific EIIBCA component [K02757; EC 2.7.1.-]
* bglF_3 (CLFE_027870): PTS system beta-glucoside-specific EIIBCA component [K02757; EC 2.7.1.-]
* bglF_4 (CLFE_035760): PTS system beta-glucoside-specific EIIBCA component [K02757; EC 2.7.1.-]
* bglF_5 (CLFE_035840): PTS system beta-glucoside-specific EIIBCA component [K02757; EC 2.7.1.-]
* licA_1 (CLFE_031020): Lichenan-specific phosphotransferase enzyme IIA component [K02759; EC 2.7.1.196, 2.7.1.205]
* gmuA (CLFE_041680): PTS system oligo-beta-mannoside-specific EIIA component [K02759; EC 2.7.1.196, 2.7.1.205]
* licA_2 (CLFE_048070): Lichenan-specific phosphotransferase enzyme IIA component [K02759; EC 2.7.1.196, 2.7.1.205]
* chbB (CLFE_031040): PTS system N,N'-diacetylchitobiose-specific EIIB component [K02760; EC 2.7.1.196, 2.7.1.205]
* celA_2 (CLFE_041670): PTS system cellobiose-specific EIIB component [K02760; EC 2.7.1.196, 2.7.1.205]
* celA_3 (CLFE_048050): PTS system cellobiose-specific EIIB component [K02760; EC 2.7.1.196, 2.7.1.205]
* gmuC_1 (CLFE_031030): PTS system oligo-beta-mannoside-specific EIIC component [K02761]
* licC (CLFE_041650): Lichenan permease IIC component [K02761]
* gmuC_2 (CLFE_048060): PTS system oligo-beta-mannoside-specific EIIC component [K02761]
* fruA_1 (CLFE_043440): PTS system fructose-specific EIIB'BC component [K02770; EC 2.7.1.202]
* crr (CLFE_037900): PTS system glucose-specific EIIA component [K02777; EC 2.7.1.-]
* glcB (CLFE_039320): PTS system glucoside-specific EIICBA component [K02777; EC 2.7.1.-]
* ptsH (CLFE_023040): Phosphocarrier protein HPr [K02784]
* lacF (CLFE_009430): PTS system lactose-specific EIIA component [K02786; EC 2.7.1.207]
* lacE (CLFE_009440): PTS system lactose-specific EIICB component [K02788; EC 2.7.1.207]
* manX_3 (CLFE_041380): PTS system mannose-specific EIIAB component [K02793; EC 2.7.1.191]
* manX_1 (CLFE_001710): PTS system mannose-specific EIIAB component [K02794; EC 2.7.1.191]
* manX_2 (CLFE_041370): PTS system mannose-specific EIIAB component [K02794; EC 2.7.1.191]
* sorA_1 (CLFE_001720): PTS system sorbose-specific EIIC component [K02795]
* sorA_2 (CLFE_041360): PTS system sorbose-specific EIIC component [K02795]
* manZ_1 (CLFE_001730): PTS system mannose-specific EIID component [K02796]
* manZ_2 (CLFE_041350): PTS system mannose-specific EIID component [K02796]
* nagP (CLFE_019220): PTS system N-acetylglucosamine-specific EIICB component [K02804; EC 2.7.1.193]
* fruA_2 (CLFE_043450): PTS system fructose-specific EIIABC component [K02806; EC 2.7.1.-]
* CLFE_041050: hypothetical protein [K02810; EC 2.7.1.211]
* ulaC (CLFE_041440): Ascorbate-specific PTS system EIIA component [K02821; EC 2.7.1.194]
* ulaB (CLFE_041420): Ascorbate-specific PTS system EIIB component [K02822; EC 2.7.1.194]
* ulaA (CLFE_041430): Ascorbate-specific PTS system EIIC component [K03475]
* ptsI (CLFE_008370): Phosphoenolpyruvate-protein phosphotransferase [K08483; EC 2.7.3.9]
* gamP (CLFE_038130): Putative PTS system glucosamine-specific EIICBA component [K20118; EC 2.7.1.199]
